MapMan bin: Photosynthesis > calvin cycle > phosphoglycerate kinase
Species: Musa acuminata
Database: MapMan bin assignment (PLAZA 5.0)
Identifier: 1.2.2
Parent bin: Photosynthesis > calvin cycle

Genes assigned to this bin (2):
- Ma06_g01900
- Ma04_g39660
